# Choanal Atresia and Lymphedema

Organism: Mus musculus
Source: Rat Genome Database disease ontology annotations
Evidence codes: ISO sequence orthology

Genes annotated directly (1):
- Ptpn14 (protein tyrosine phosphatase, non-receptor type 14): ISO from OMIM; ISO from ClinVar PMID:25741868

Identifier: DOID:9007154
Synonyms: LYMPHEDEMA-POSTERIOR CHOANAL ATRESIA SYNDROME; PTPN14-RELATED CONDITION
Parent terms: is a lymphedema; is a choanal atresia
